Target: A4gnt
Organism: Mus musculus (translated from human by orthology)
Evidence: text mining, prediction, high-throughput screens or automatic expansion of pathway diagrams; not curated as such by hand
Identifier: Q14BT6
Protein name: Alpha-1,4-N-acetylglucosaminyltransferase

Text-mined or predicted regulation:
- Transcription factors without a cited paper, each regulates transcription of A4gnt: Ctcf, Stat1, Tfap2c [PAZAR, DoRothEA confidence D]